Tricarboxylic acid cycle in Sistotremastrum suecicum HHB10207 ss-3

Class: Carbohydrate metabolism. Proteins placed by automatic annotation (unreviewed entries).

Sub-pathway: succinate from succinyl-CoA (ligase route)
Step 1 of 1: succinate--CoA ligase (ADP-forming) (EC 6.2.1.5). Genes: SISSUDRAFT_1068754 (A0A166IP98), SISSUDRAFT_1068419 (A0A166JB24)
  succinate + ATP + CoA = succinyl-CoA + ADP + phosphate [RHEA:17661]

Sub-pathway: fumarate from succinate (eukaryal route)
Step 1 of 1: succinate dehydrogenase (EC 1.3.5.1). Genes: SISSUDRAFT_986513 (A0A166DA95), SISSUDRAFT_1124325 (A0A166IY68)
  a quinone + succinate = fumarate + a quinol [RHEA:40523]
